Glycogen biosynthesis in Drosophila busckii

Class: Glycan biosynthesis. Proteins placed by automatic annotation (unreviewed entries).

Member: glycogen(starch) synthase (EC 2.4.1.11). Genes: Dbus_chr3Rg1661 (A0A0M5J9F3)
  [(1->4)-alpha-D-glucosyl](n) + UDP-alpha-D-glucose = [(1->4)-alpha-D-glucosyl](n+1) + UDP + H(+) [RHEA:18549]
Member: UTP--glucose-1-phosphate uridylyltransferase (EC 2.7.7.9). Genes: Dbus_chr3Lg792 (A0A0M4EIE8)
  alpha-D-glucose 1-phosphate + UTP + H(+) = UDP-alpha-D-glucose + diphosphate [RHEA:19889]
